Organism: Eucalyptus grandis
Source: MapMan bin assignment (MapMan 3, Phytozome 201)

Genes assigned to this bin (20):
EUGRSUZ_A02065, LOC104421656, LOC104425067, LOC104427640, LOC104427963, LOC104432854, LOC104433724, LOC104437303, LOC104438009, LOC104440759, LOC104440981, LOC104441675, LOC104444009, LOC104449151, LOC104452379, LOC104452462, LOC104454218, XM_030624376.1, XM_030624971.1, XM_030637744.1

MapMan bin: RNA > regulation of transcription > ARF, Auxin Response Factor family
Identifier: 27.3.4
Parent bin: RNA > regulation of transcription
